# Virion - Herpesvirus - Aethina tumida (small hive beetle)
KEGG pathway atd03266
Organism: Aethina tumida (small hive beetle) (Eukaryotes > Animals > Insects > Coleoptera)
Projected from a reference pathway through KEGG orthologs, so not all of it need apply to this organism.
Class: Genetic Information Processing > Information processing in viruses

Genes:
* Ide (109605259): insulin-degrading enzyme isoform X4 [K01408; EC 3.4.24.56]
* 109594402: cation-independent mannose-6-phosphate receptor [K06564]
